Taurine and hypotaurine metabolism - Halorubrum ezzemoulense
KEGG pathway hezz00430
Organism: Halorubrum ezzemoulense (Prokaryotes > Archaea > Methanobacteriota > Halorubrum)
Projected from a reference pathway through KEGG orthologs, so not all of it need apply to this organism.
Class: Metabolism > Metabolism of other amino acids

Reactions:
- Sulfoacetyl-CoA => Sulfoacetaldehyde. Sulfoacetaldehyde + CoA + NADP+ <=> Sulfoacetyl-CoA + NADPH + H+ (R09557, EC 1.2.1.81). Catalysed by sulfoacetaldehyde dehydrogenase: EO776_04580.
- Taurine => 5-L-Glutamyl-taurine. (5-L-Glutamyl)-peptide + Taurine <=> Peptide + 5-L-Glutamyl-taurine (R01687, EC 2.3.2.2). Catalysed by gamma-glutamyltranspeptidase / glutathione hydrolase: EO776_11500.
- L-Alanine <=> Pyruvate. L-Alanine + NAD+ + H2O <=> Pyruvate + Ammonia + NADH + H+ (R00396, EC 1.4.1.1). Catalysed by alanine dehydrogenase: EO776_02705.
